Pathway: Protein processing in endoplasmic reticulum - Actinacidiphila glaucinigra
KEGG pathway agla04141
Organism: Actinacidiphila glaucinigra (Prokaryotes > Bacteria > Actinomycetota > Actinacidiphila)
The steps and any description are KEGG's general ones. This genome's genes are matched to them by orthology.
Class: Genetic Information Processing > Folding, sorting and degradation

## Genes
- OIE69_03025: glycoside hydrolase family 47 protein [K01230; EC 3.2.1.113]
- OIE69_11430: glycoside hydrolase family 47 protein [K01230; EC 3.2.1.113]
- OIE69_05900: GNAT family N-acetyltransferase [K13525]
- OIE69_12085: HSP90 family protein [K04079]
- OIE69_34295: HSP90 family protein [K04079]
- htpG (OIE69_41055): molecular chaperone HtpG [K04079]
- OIE69_00845: Hsp20/alpha crystallin family protein [K13993]
- OIE69_42165: Hsp20/alpha crystallin family protein [K13993]
